MapMan bin: RNA biosynthesis > transcriptional regulation > transcription factor (ARR-B)
Species: Avicennia marina
Database: MapMan bin assignment (PLAZA 5.0)
Identifier: 15.5.23
Parent bin: RNA biosynthesis > transcriptional regulation

Genes assigned to this bin (10):
MSTRG.3877, MSTRG.24812, MSTRG.2447, MSTRG.10126, MSTRG.26300, MSTRG.21782, MSTRG.537, MSTRG.6102, MSTRG.2122, MSTRG.13330
